MapMan bin: Lipid metabolism > glycerolipid biosynthesis > phosphatidate > plastidial phosphatidate biosynthesis > lysophosphatidate acyltransferase (ATS2)
Species: Magnolia biondii
Database: MapMan bin assignment (PLAZA 5.0)
Identifier: 5.2.1.1.3
Parent bin: Lipid metabolism > glycerolipid biosynthesis > phosphatidate > plastidial phosphatidate biosynthesis

Genes assigned to this bin (1):
- MBI04_g39114_MAGBIO
